Organism: Microvirga guangxiensis. Proteins placed by automatic annotation (unreviewed entries).

Sub-pathway: L-ornithine and urea from L-arginine
Step 1 of 1: arginase (EC 3.5.3.1). Genes: SAMN02927923_00271 (A0A1G5BKL2)
  L-arginine + H2O = urea + L-ornithine [RHEA:20569]

Pathway: urea cycle (nitrogen metabolism) in Microvirga guangxiensis.
